Organism: Arthrobacter livingstonensis. Proteins placed by automatic annotation (unreviewed entries).

Member: N-acetylmuramic acid 6-phosphate etherase (EC 4.2.1.126). Genes: murQ (CVV68_06765, A0A2V5LAG5)
  N-acetyl-D-muramate 6-phosphate + H2O = N-acetyl-D-glucosamine 6-phosphate + (R)-lactate [RHEA:26410]

Pathway: N-acetylmuramate degradation (amino-sugar metabolism) in Arthrobacter livingstonensis.
